Pathway: Streptomycin biosynthesis - Desulfoscipio sp. L
KEGG pathway desl00521
Organism: Desulfoscipio sp. L (Prokaryotes > Bacteria > Clostridia > Desulfoscipio)
Genes are placed on KEGG's reference pathway by orthology. The organism may not use every step.
Only part of this genome's gene assignments is listed here.
Class: Metabolism > Biosynthesis of other secondary metabolites

[Reactions]
- dTDP-glucose => dTDP-4-oxo-6-deoxy-D-glucose. dTDP-glucose <=> dTDP-4-oxo-6-deoxy-D-glucose + H2O (R06513, EC 4.2.1.46). Catalysed by dTDP-glucose 4,6-dehydratase: rfbB (ABDB91_19210).
